Terpenoid backbone biosynthesis in Bacteroides stercorirosoris (metagenomic species pangenome msp_1737)
Subsystem of Gut microbiome atlas model msp_1737, a genome-scale metabolic model of Bacteroides stercorirosoris (metagenomic species pangenome msp_1737). It holds 16 reactions.
The model file names no subsystems; reactions are grouped by the subsystem or pathway that their identifiers have in BiGG, VMH, KEGG or MetaCyc, so a group may be only a fragment of its pathway.

1. (R)-Mevalonate:NAD+ oxidoreductase (CoA-acetylating), EC 1.1.1.88
   2 NAD + CoA + Mevalonic acid <-> 2 NADH + 2 H+ + HMG-CoA  (cytosol)

2. ATP:(R)-5-phosphomevalonate phosphotransferase, EC 2.7.4.2
   ATP + 5-phosphomevalonate <-> ADP + 5-diphosphomevalonate  (cytosol)

3. ATP:(R)-5-diphosphomevalonate carboxy-lyase (dehydrating), EC 4.1.1.33
   ATP + 5-diphosphomevalonate -> ADP + Phosphate + CO2 + Isopentenyldiphosphate  (cytosol)

4. Isopentenyl-diphosphate delta3-delta2-isomerase, EC 5.3.3.2
   Isopentenyldiphosphate <-> DMAPP  (cytosol)

5. Dimethylallyl-diphosphate:isopentenyl-diphosphate, EC 2.5.1.1, 2.5.1.10, 2.5.1.29
   Isopentenyldiphosphate + DMAPP -> PPi + Geranyldiphosphate  (cytosol)

6. Geranyl-diphosphate:isopentenyl-diphosphate geranyltrans-transferase, EC 2.5.1.1, 2.5.1.10, 2.5.1.29
   Isopentenyldiphosphate + Geranyldiphosphate -> PPi + Farnesyldiphosphate  (cytosol)

7. trans,trans-Farnesyl-diphosphate:isopentenyl-diphosphate, EC 2.5.1.29
   Isopentenyldiphosphate + Farnesyldiphosphate -> PPi + Geranylgeranyl diphosphate  (cytosol)

8. Hexaprenyl-pyrophosphate-synthase, EC 2.5.1.83
   3 Isopentenyldiphosphate + Farnesyldiphosphate -> 3 PPi + all-trans-Hexaprenyl diphosphate  (cytosol)

9. di-trans,poly-cis-Decaprenyl-diphosphate:isopentenyl-diphosphate, EC 2.5.1.31
   7 Isopentenyldiphosphate + trans,trans,cis-Geranylgeranyl diphosphate -> 7 PPi + Bactoprenyl diphosphate  (cytosol)

10. CTP: 2-C-Methyl-D-erythritol 4-phosphate cytidylyltransferase, EC 2.7.7.60
   CTP + 2-C-methyl-D-erythritol4-phosphate <-> PPi + 4--cytidine5-diphospho-2-C-methyl-D-erythritol  (cytosol)

11. ATP: 4-(Cytidine 5'-diphospho)-2-C-methyl-D-erythritol, EC 2.7.1.148
   ATP + 4--cytidine5-diphospho-2-C-methyl-D-erythritol <-> ADP + 2-phospho-4--cytidine5-diphospho-2-C-methyl-D-erythritol  (cytosol)

12. 2-Phospho-4-(cytidine 5'-diphospho)-2-C-methyl-D-erythritol, EC 4.6.1.12
   CMP + 2-C-methyl-D-erythritol2-4-cyclodiphosphate -> 2-phospho-4--cytidine5-diphospho-2-C-methyl-D-erythritol  (cytosol)

13. 1-Deoxy-D-xylulose-5-phosphate isomeroreductase, EC 1.1.1.267
   NADP + 2-C-methyl-D-erythritol4-phosphate <-> NADPH + H+ + 1-deoxy-D-xylulose5-phosphate  (cytosol)

14. (E)-4-hydroxy-3-methylbut-2-en-1-yl-diphosphate:oxidized ferredoxinoxidoreductase (hydrating), EC 1.17.7.1
   2-C-methyl-D-erythritol2-4-cyclodiphosphate + 2 Reducedferredoxin <-> H2O + 1-Hydroxy-2-methyl-2-butenyl 4-diphosphate + 2 Oxidizedferredoxin  (cytosol)

15. isopentenyl-diphosphate:NAD(P)+ oxidoreductase, EC 1.17.1.2
   NADPH + H+ + 1-Hydroxy-2-methyl-2-butenyl 4-diphosphate -> H2O + NADP + Isopentenyldiphosphate  (cytosol)

16. 1-hydroxy-2-methyl-2-(E)-butenyl 4-diphosphate reductase (dmpp), EC 1.17.1.2
   NADH + H+ + 1-Hydroxy-2-methyl-2-butenyl 4-diphosphate -> H2O + NAD + DMAPP  (cytosol)